L-fucose degradation in Mannheimia bovis

Class: Carbohydrate degradation. Proteins placed by automatic annotation (unreviewed entries).

Sub-pathway: L-lactaldehyde and glycerone phosphate from L-fucose
Step 1 of 3: L-fucose isomerase (EC 5.3.1.25). Genes: fucI (ICJ55_02080, A0A7H1C3L1)
  L-fucose = L-fuculose [RHEA:17233]
Step 2 of 3: L-fuculokinase (EC 2.7.1.51). Genes: fucK (ICJ55_02085, A0A7H1C3L2)
  L-fuculose + ATP = L-fuculose 1-phosphate + ADP + H(+) [RHEA:12376]
Step 3 of 3: L-fuculose-phosphate aldolase (EC 4.1.2.17). Genes: fucA (ICJ55_02095, A0A7H1C3L4)
  L-fuculose 1-phosphate = (S)-lactaldehyde + dihydroxyacetone phosphate [RHEA:12933]
